Organism: Ostreococcus lucimarinus
Source: MapMan bin assignment (Mercator4 X4, Ensembl Plants 39)

Genes assigned to this bin (1):
- OSTLU_17763 (predicted protein)

MapMan bin: Protein modification > N-linked glycosylation > dolichol-phosphate-linked oligosaccharide precursor assembly > ALG7 UDP-N-acetylglucosamine-phosphate transferase
Identifier: 18.1.4.1
Parent bin: Protein modification > N-linked glycosylation > dolichol-phosphate-linked oligosaccharide precursor assembly
